Unassigned in Bifidobacterium adolescentis ERR2230077
Subsystem of AGORA2 Bifidobacterium adolescentis ERR2230077, a genome-scale metabolic model of Bifidobacterium adolescentis ERR2230077, version 2.01. It holds 3 reactions and 2 genes.

reaction | equation | compartment | EC | gene rule | PMID
ATP:(R)-Glycerate 3-Phosphotransferase Ec:2.7.1.31 | ATP + D-glycerate → 3-Phospho-D-glycerate + ADP + H+ | cytosol | 2.7.1.31 | ERR2230077.contigs.RAST.CDS.418 | -
Isocitrate:NADP+ Oxidoreductase (Decarboxylating) Ec:1.1.1.42 | Isocitrate + NADP+ ⇌ oxalatosuccinate(3-) + H+ + NADPH | cytosol | 1.1.1.42 | ERR2230077.contigs.RAST.CDS.1590 | -
Oxalosuccinate:NADP+ Oxidoreductase (Decarboxylating) Ec:1.1.1.42 | oxalatosuccinate(3-) + H+ → 2-Oxoglutarate + CO2 | cytosol | 1.1.1.42 | ERR2230077.contigs.RAST.CDS.1590 | -

Genes: ERR2230077.contigs.RAST.CDS.1590, ERR2230077.contigs.RAST.CDS.418